Oxidative phosphorylation in Psychrobacter pasteurii

Class: Energy metabolism. Proteins placed by automatic annotation (unreviewed entries).

Member: cytochrome-c oxidase (EC 7.1.1.9). Genes: A1019T_00531 (A0A1R4EDL4)
  4 Fe(II)-[cytochrome c] + O2 + 8 H(+)(in) = 4 Fe(III)-[cytochrome c] + 2 H2O + 4 H(+)(out) [RHEA:11436]
Other members. Genes: ccoP2 (A1019T_00534, A0A1R4EDK1)
